Organism: Nelumbo nucifera

Inferred computationally, by protein orthology, from the curated rice pathway; names of forms and residue numbers follow that pathway's proteins.

Steps in order:

Step 1. Conversion of allantoin to allantoate
Inputs: H2O + allantoin [endoplasmic reticulum lumen]
Outputs: allantoate [endoplasmic reticulum lumen]
Enzyme or catalyst: NNU_20286-RA [endoplasmic reticulum lumen], allantoinase activity (EC 3.5.2.5)
Where:
  allantoate = allantoic acid
Next: step 2

Step 2. Conversion of allantoate to ureidoglycine
Inputs: H2O + allantoate [endoplasmic reticulum lumen]
Outputs: S-ureidoglycine [endoplasmic reticulum lumen] + CO2 [endoplasmic reticulum lumen] + NH4+ [endoplasmic reticulum lumen]
Enzyme or catalyst: NNU_00741-RA [endoplasmic reticulum lumen], allantoate deiminase activity (EC 3.5.3.9)
Where:
  S-ureidoglycine = (S)-2-ureidoglycine zwitterion
Next: step 3

Step 3. Conversion of ureidoglycine to ureidoglycolate
Inputs: S-ureidoglycine [endoplasmic reticulum lumen] + H2O
Outputs: S-(-)-Ureidoglycolate [endoplasmic reticulum lumen] + NH4+ [endoplasmic reticulum lumen]
Enzyme or catalyst: NNU_00329-RA [endoplasmic reticulum lumen], ureidoglycine aminohydrolase activity (EC 3.5.3.26)
Where:
  S-(-)-Ureidoglycolate = (-)-ureidoglycolic acid
Next: step 4

Step 4. Conversion of ureidoglycolate to glyoxylate
Inputs: H2O + S-(-)-Ureidoglycolate [endoplasmic reticulum lumen]
Outputs: glyoxylate [endoplasmic reticulum lumen] + CO2 [endoplasmic reticulum lumen] + NH4+ [endoplasmic reticulum lumen]
Enzyme or catalyst: NNU_19887-RA [endoplasmic reticulum lumen], ureidoglycolate hydrolase activity (EC 3.5.1.116)
Where:
  glyoxylate = glyoxylic acid
Next: step 5

Step 5. Conversion of glyoxylate to 2-hydroxy-3-oxopropanoic acid
Inputs: glyoxylate
Outputs: 2-hydroxy-3-oxopropanoic acid + CO2
Takes place in: plastid stroma
Enzyme or catalyst: NNU_12640-RA, tartronate-semialdehyde synthase activity (EC 4.1.1.47)

Members (5): NNU_00329-RA, NNU_00741-RA, NNU_12640-RA, NNU_19887-RA, NNU_20286-RA

Pathway: Allantoin degradation
Plant Reactome R-NNU-1119502; GO: allantoin catabolic process (GO:0000256)

Part of: Amine and polyamine biosynthesis